Xanthomonas citri pv. citri DAR73909
====================================

Carbohydrate-active enzymes of this genome, by CAZy family (locus or protein name [GenBank protein]).
Taxonomy ID: 611301
Lineage: cellular organisms; Bacteria; Pseudomonadati; Pseudomonadota; Gammaproteobacteria; Lysobacterales; Lysobacteraceae; Xanthomonas; Xanthomonas citri group; Xanthomonas citri
Glycoside Hydrolases (GH) in 103 proteins; GlycosylTransferases (GT) in 50 proteins; Polysaccharide Lyases (PL) in 5 proteins; Carbohydrate Esterases (CE) in 7 proteins; Carbohydrate-Binding Modules (CBM) in 16 proteins

GH1
  H8Z74_19135 [QRD59736.1]
GH2
  H8Z74_17030 [QRD59362.1]
  H8Z74_06775 [QRD61409.1]
  H8Z74_15945 [QRD59184.1]
  H8Z74_03605 [QRD60870.1]
  H8Z74_21535 [QRD60159.1]
GH3
  H8Z74_09185 [QRD61830.1]
  H8Z74_21445 [QRD60144.1]
  H8Z74_19755 [QRD59849.1]
  H8Z74_06905 (NagZ) [QRD61435.1]
  H8Z74_15950 [QRD59185.1]
  H8Z74_07485 [QRD61540.1]
GH4
  H8Z74_15975 [QRD59189.1]
GH5
  H8Z74_00160 [QRD60283.1]
  H8Z74_09205 [QRD61834.1]
  H8Z74_01790 [QRD60558.1]
  H8Z74_00150 [QRD60282.1]
  H8Z74_00140 [QRD60281.1]
GH5+CBM2
  H8Z74_03150 [QRD60789.1]
GH8
  H8Z74_18010 (BcsZ) [QRD59534.1]
GH9
  H8Z74_13180 [QRD58718.1]
GH10
  H8Z74_21530 [QRD60158.1]
  H8Z74_21560 [QRD60161.1]
GH13
  H8Z74_13565 [QRD62381.1]
  H8Z74_02215 (TreY) [QRD60629.1]
  H8Z74_00810 (TreS) [QRD60384.1]
  H8Z74_17905 [QRD59516.1]
  H8Z74_04055 [QRD60949.1]
  H8Z74_00805 [QRD60383.1]
GH15
  H8Z74_06105 [QRD61292.1]
  H8Z74_16615 [QRD59300.1]
  H8Z74_20680 [QRD60011.1]
GH16
  H8Z74_06655 [QRD61386.1]
GH18
  H8Z74_15935 [QRD59182.1]
GH19
  H8Z74_13855 [QRD58819.1]
  H8Z74_02405 [QRD60662.1]
GH20
  H8Z74_15940 [QRD59183.1]
GH23
  H8Z74_18230 [QRD59574.1]
  H8Z74_22310 [QRD62555.1]
  H8Z74_22610 [QRD62705.1]
  H8Z74_12850 [QRD58659.1]
GH23+CBM50
  H8Z74_14210 [QRD58882.1]
  H8Z74_05470 [QRD61184.1]
GH24
  H8Z74_05395 [QRD61177.1]
GH28
  H8Z74_12390 [QRD58590.1]
  H8Z74_03375 [QRD60829.1]
GH29
  H8Z74_15930 [QRD59181.1]
GH29+CBMnc+CBMnc
  H8Z74_06765 [QRD62282.1]
GH30
  H8Z74_06100 [QRD62272.1]
GH31
  H8Z74_09085 [QRD61813.1]
GH33
  H8Z74_16010 [QRD59195.1]
GH35
  H8Z74_13275 [QRD62375.1]
  H8Z74_15960 [QRD59187.1]
  H8Z74_09080 [QRD61812.1]
  H8Z74_15990 [QRD59192.1]
GH37
  H8Z74_03105 (TreA) [QRD60783.1]
GH39
  H8Z74_20550 [QRD59989.1]
GH43
  H8Z74_21580 [QRD60165.1]
  H8Z74_13240 [QRD58728.1]
GH43+CBM91
  H8Z74_00860 [QRD60393.1]
  H8Z74_21440 [QRD62499.1]
  H8Z74_06605 [QRD62279.1]
  H8Z74_21210 [QRD60106.1]
GH51
  H8Z74_06665 [QRD61388.1]
GH53
  H8Z74_02955 [QRD60759.1]
  H8Z74_06780 [QRD61410.1]
GH67
  H8Z74_21425 [QRD62498.1]
GH73
  H8Z74_10105 (FlgJ) [QRD61983.1]
GH74
  H8Z74_09070 [QRD61810.1]
GH77
  H8Z74_02210 [QRD60628.1]
GH84
  H8Z74_20040 [QRD59898.1]
GH89
  H8Z74_03610 [QRD60871.1]
GH92
  H8Z74_22080 [QRD60239.1]
  H8Z74_15985 [QRD59191.1]
  H8Z74_06115 [QRD61294.1]
  H8Z74_17800 [QRD59497.1]
GH94
  H8Z74_21275 [QRD60117.1]
GH95
  H8Z74_09090 [QRD61814.1]
GH97
  H8Z74_13580 [QRD58783.1]
  H8Z74_17035 [QRD59363.1]
GH98+CBM35
  H8Z74_04160 [QRD60967.1]
GH103
  H8Z74_16685 [QRD59310.1]
  H8Z74_03380 (MltB) [QRD60830.1]
GH108
  H8Z74_08210 [QRD61664.1]
GH113
  H8Z74_18040 [QRD59539.1]
GH115
  H8Z74_21270 [QRD60116.1]
GH121
  H8Z74_13245 [QRD58729.1]
GH125
  H8Z74_15980 [QRD59190.1]
GH144
  H8Z74_12065 [QRD58534.1]
GH146
  H8Z74_13225 [QRD58726.1]
GH158
  H8Z74_04035 [QRD60945.1]
GH186
  H8Z74_21725 [QRD60190.1]
GHnc
  H8Z74_13680 [QRD62385.1]
  H8Z74_18600 [QRD62464.1]
  H8Z74_02155 [QRD60619.1]
  H8Z74_10890 [QRD62121.1]
  H8Z74_05860 (MltG) [QRD61251.1]
  H8Z74_03385 [QRD60831.1]
GT1
  H8Z74_20005 [QRD59892.1]
GT2
  H8Z74_05800 [QRD61240.1]
  H8Z74_15790 [QRD59159.1]
  H8Z74_18050 [QRD59540.1]
  H8Z74_03170 (MdoH) [QRD62235.1]
  H8Z74_18990 [QRD59711.1]
  H8Z74_20710 [QRD60017.1]
  H8Z74_13425 [QRD58756.1]
  H8Z74_09285 (PgaC) [QRD61847.1]
  H8Z74_18060 [QRD59542.1]
  H8Z74_18020 (BcsA) [QRD59535.1]
  H8Z74_11270 [QRD62175.1]
  H8Z74_08690 [QRD61741.1]
  H8Z74_19390 [QRD59781.1]
  H8Z74_19945 [QRD59881.1]
GT2+GT2
  H8Z74_09995 [QRD62331.1]
GT2+GTnc
  H8Z74_16105 [QRD59211.1]
GT4
  H8Z74_00225 [QRD62188.1]
  H8Z74_17790 [QRD59495.1]
  H8Z74_08725 [QRD61748.1]
  H8Z74_00220 [QRD60294.1]
  H8Z74_19125 [QRD59735.1]
  H8Z74_05270 [QRD61158.1]
  H8Z74_08720 [QRD61747.1]
  H8Z74_13480 (GumH) [QRD58767.1]
  H8Z74_00250 [QRD60298.1]
GT5
  H8Z74_02195 (GlgA) [QRD60626.1]
GT9
  H8Z74_05510 [QRD61191.1]
GT19
  H8Z74_07285 (LpxB) [QRD62288.1]
GT20
  H8Z74_16620 (OtsA) [QRD59301.1]
GT25
  H8Z74_01130 [QRD60443.1]
GT26
  H8Z74_00245 (fragment) [QRD62189.1]
  H8Z74_13455 [QRD58762.1]
GT28
  H8Z74_03970 (MurG) [QRD60932.1]
GT30
  H8Z74_17775 (WaaA) [QRD59492.1]
GT32
  H8Z74_13155 [QRD58713.1]
GT41
  H8Z74_04785 [QRD61074.1]
GT51
  H8Z74_16100 (MrcB) [QRD59210.1]
  H8Z74_05950 (PbpC) [QRD61268.1]
  H8Z74_17385 [QRD59422.1]
  H8Z74_15795 (MtgA) [QRD59160.1]
GT70
  H8Z74_13465 [QRD58764.1]
GT94
  H8Z74_13475 [QRD58766.1]
GT119
  H8Z74_03965 (FtsW) [QRD60931.1]
  H8Z74_03370 (RodA) [QRD60828.1]
GT121
  H8Z74_19395 [QRD59782.1]
  H8Z74_17785 [QRD59494.1]
GTnc
  H8Z74_18085 [QRD59547.1]
  H8Z74_03725 [QRD60889.1]
PL1
  H8Z74_12380 (fragment) [QRD62363.1]
  H8Z74_18235 [QRD59575.1]
  H8Z74_15470 [QRD59104.1]
PL3
  H8Z74_15145 [QRD59043.1]
PL4
  H8Z74_17970 [QRD59527.1]
CE4
  H8Z74_01550 (PuuE) [QRD60516.1]
CE4+GH153
  H8Z74_09290 (PgaB) [QRD61848.1]
CE9
  H8Z74_03640 (NagA) [QRD60876.1]
CE11
  H8Z74_04000 [QRD60938.1]
CE12
  H8Z74_00885 [QRD60398.1]
CE20
  H8Z74_21430 [QRD60142.1]
  H8Z74_09075 [QRD61811.1]
CBM48+GH13
  H8Z74_16850 (GlgX) [QRD59335.1]
  H8Z74_00815 (GlgB) [QRD62204.1]
  H8Z74_02200 [QRD60627.1]
  H8Z74_02225 (GlgX) [QRD60631.1]
CBM50
  H8Z74_08865 [QRD61775.1]
  H8Z74_19635 [QRD59826.1]
  H8Z74_19420 [QRD59787.1]